Organism: Niabella drilacis. Proteins placed by automatic annotation (unreviewed entries).

Member: tRNA (guanine(46)-N(7))-methyltransferase (EC 2.1.1.33). Genes: trmB (SAMN04487894_1046, A0A1G6PE16)
  guanosine(46) in tRNA + S-adenosyl-L-methionine = N(7)-methylguanosine(46) in tRNA + S-adenosyl-L-homocysteine [RHEA:42708]

Pathway: N(7)-methylguanine-tRNA biosynthesis (trna modification) in Niabella drilacis.
